DUMP biosynthesis in Streptomyces cyaneochromogenes

Class: Pyrimidine metabolism. Proteins placed by automatic annotation (unreviewed entries).

Sub-pathway: dUMP from dCTP
Step 1 of 1: dCTP deaminase (dUMP-forming) (EC 3.5.4.30). Genes: dcd (EJ357_24965, A0A3Q9EPX9)
  dCTP + 2 H2O = dUMP + NH4(+) + diphosphate [RHEA:19205]

Sub-pathway: dUMP from dCTP (dUTP route)
Step 2 of 2: dUTP diphosphatase (EC 3.6.1.23). Genes: dut (EJ357_34500, A0A3S9MFF7)
  dUTP + H2O = dUMP + diphosphate + H(+) [RHEA:10248]
